Secondary metabolism > phenolics > flavonoid biosynthesis > dihydroflavonols > flavanone 3-hydroxylase
Brassica oleracea, MapMan bin assignment (PLAZA 5.0)

Identifier: 9.2.2.5.3
Parent bin: Secondary metabolism > phenolics > flavonoid biosynthesis > dihydroflavonols

Genes assigned to this bin (2):
- BolC7t45140H
- BolC8t50265H
